Organism: Aquitalea aquatica. Proteins placed by automatic annotation (unreviewed entries).

Sub-pathway: CTP from cytidine
Step 1 of 3: uridine/cytidine kinase (EC 2.7.1.48). Genes: udk (H2Z84_03605, A0A838Y4F1)
  cytidine + ATP = CMP + ADP + H(+) [RHEA:24674]
  uridine + ATP = UMP + ADP + H(+) [RHEA:16825]

Pathway: CTP biosynthesis via salvage pathway (pyrimidine metabolism) in Aquitalea aquatica.
